Organism: Alteromonas mediterranea DE. Proteins placed by automatic annotation (unreviewed entries).

Sub-pathway: (R)-lactate from methylglyoxal
Step 1 of 2: lactoylglutathione lyase (EC 4.4.1.5). Genes: MADE_1006610 (F2G5P3)
  (R)-S-lactoylglutathione = methylglyoxal + glutathione [RHEA:19069]
Step 2 of 2: hydroxyacylglutathione hydrolase (EC 3.1.2.6). Genes: gloB (MADE_1010045, F2GCU1)
  an S-(2-hydroxyacyl)glutathione + H2O = a 2-hydroxy carboxylate + glutathione + H(+) [RHEA:21864]

Not placed at a step:
Other members. Genes: MADE_1014100 (F2GBA8)

Pathway: methylglyoxal degradation (secondary metabolite metabolism) in Alteromonas mediterranea DE.
